Organism: Peribacillus loiseleuriae. Proteins placed by automatic annotation (unreviewed entries).

Other members. Genes: AC625_22685 (A0A0K9H0T9)

Pathway: butanoate metabolism (lipid metabolism) in Peribacillus loiseleuriae.
